Organism: Nicotiana tomentosiformis
Source: PlantRegMap

Genes with the motif in their promoter (1420):
LOC104084499 LOC104084525 LOC104084537 LOC104084605 LOC104084623 LOC104084655 LOC104084661 LOC104084732 LOC104084764 LOC104084795 LOC104084848 LOC104084849 LOC104084924 LOC104084934 LOC104084946 LOC104085025 LOC104085034 LOC104085101 LOC104085104 LOC104085137 LOC104085145 LOC104085196 LOC104085270 LOC104085294 LOC104085317
LOC104085345 LOC104085357 LOC104085394 LOC104085413 LOC104085416 LOC104085462 LOC104085508 LOC104085615 LOC104085642 LOC104085661 LOC104085673 LOC104085686 LOC104085725 LOC104085763 LOC104085767 LOC104085804 LOC104085821 LOC104085849 LOC104085862 LOC104085867 LOC104085868 LOC104085876 LOC104085896 LOC104085907 LOC104085920
LOC104085925 LOC104085938 LOC104085956 LOC104085968 LOC104085982 LOC104085995 LOC104086006 LOC104086097 LOC104086132 LOC104086175 LOC104086185 LOC104086197 LOC104086212 LOC104086261 LOC104086287 LOC104086306 LOC104086315 LOC104086325 LOC104086353 LOC104086403 LOC104086436 LOC104086439 LOC104086509 LOC104086511 LOC104086524
LOC104086526 LOC104086553 LOC104086557 LOC104086561 LOC104086562 LOC104086581 LOC104086646 LOC104086658 LOC104086665 LOC104086669 LOC104086670 LOC104086723 LOC104086796 LOC104086803 LOC104086810 LOC104086841 LOC104086855 LOC104086891 LOC104086908 LOC104086935 LOC104086953 LOC104086962 LOC104086963 LOC104086980 LOC104086983
LOC104086997 LOC104087009 LOC104087038 LOC104087086 LOC104087094 LOC104087109 LOC104087140 LOC104087156 LOC104087182 LOC104087188 LOC104087196 LOC104087217 LOC104087282 LOC104087337 LOC104087345 LOC104087361 LOC104087369 LOC104087409 LOC104087410 LOC104087469 LOC104087491 LOC104087521 LOC104087569 LOC104087578 LOC104087604
LOC104087611 LOC104087618 LOC104087629 LOC104087637 LOC104087652 LOC104087683 LOC104087689 LOC104087694 LOC104087761 LOC104087766 LOC104087793 LOC104087803 LOC104087888 LOC104087896 LOC104087937 LOC104088015 LOC104088018 LOC104088040 LOC104088094 LOC104088096 LOC104088138 LOC104088149 LOC104088161 LOC104088255 LOC104088289
LOC104088293 LOC104088331 LOC104088338 LOC104088450 LOC104088461 LOC104088520 LOC104088533 LOC104088560 LOC104088577 LOC104088604 LOC104088721 LOC104088799 LOC104088863 LOC104088887 LOC104088906 LOC104088938 LOC104088949 LOC104088956 LOC104089014 LOC104089018 LOC104089039 LOC104089066 LOC104089075 LOC104089102 LOC104089108
LOC104089224 LOC104089228 LOC104089262 LOC104089291 LOC104089328 LOC104089385 LOC104089420 LOC104089446 LOC104089452 LOC104089462 LOC104089477 LOC104089483 LOC104089585 LOC104089594 LOC104089628 LOC104089665 LOC104089688 LOC104089781 LOC104089799 LOC104089821 LOC104089825 LOC104089895 LOC104089926 LOC104089954 LOC104089970
LOC104089976 LOC104089979 LOC104089990 LOC104090096 LOC104090135 LOC104090145 LOC104090152 LOC104090161 LOC104090171 LOC104090179 LOC104090184 LOC104090220 LOC104090254 LOC104090309 LOC104090313 LOC104090339 LOC104090371 LOC104090376 LOC104090398 LOC104090401 LOC104090435 LOC104090446 LOC104090466 LOC104090586 LOC104090589
LOC104090596 LOC104090631 LOC104090671 LOC104090731 LOC104090748 LOC104090750 LOC104090763 LOC104090780 LOC104090811 LOC104090879 LOC104090899 LOC104090940 LOC104091013 LOC104091051 LOC104091052 LOC104091078 LOC104091086 LOC104091088 LOC104091097 LOC104091136 LOC104091143 LOC104091149 LOC104091154 LOC104091169 LOC104091197
LOC104091224 LOC104091242 LOC104091315 LOC104091322 LOC104091343 LOC104091345 LOC104091397 LOC104091427 LOC104091432 LOC104091468 LOC104091483 LOC104091485 LOC104091559 LOC104091578 LOC104091591 LOC104091607 LOC104091629 LOC104091641 LOC104091661 LOC104091685 LOC104091717 LOC104091722 LOC104091732 LOC104091733 LOC104091736
LOC104091752 LOC104091804 LOC104091805 LOC104091809 LOC104091849 LOC104091852 LOC104091906 LOC104091909 LOC104092032 LOC104092053 LOC104092056 LOC104092066 LOC104092078 LOC104092088 LOC104092107 LOC104092130 LOC104092173 LOC104092184 LOC104092198 LOC104092225 LOC104092230 LOC104092263 LOC104092270 LOC104092299 LOC104092306
LOC104092323 LOC104092335 LOC104092370 LOC104092387 LOC104092442 LOC104092443 LOC104092471 LOC104092477 LOC104092480 LOC104092517 LOC104092522 LOC104092552 LOC104092555 LOC104092614 LOC104092678 LOC104092696 LOC104092708 LOC104092730 LOC104092731 LOC104092777 LOC104092816 LOC104092831 LOC104092916 LOC104092927 LOC104092987
LOC104093040 LOC104093124 LOC104093143 LOC104093165 LOC104093178 LOC104093221 LOC104093238 LOC104093273 LOC104093286 LOC104093339 LOC104093340 LOC104093351 LOC104093365 LOC104093422 LOC104093427 LOC104093468 LOC104093512 LOC104093528 LOC104093557 LOC104093577 LOC104093585 LOC104093647 LOC104093662 LOC104093728 LOC104093743
LOC104093761 LOC104093762 LOC104093825 LOC104093826 LOC104093835 LOC104093926 LOC104093931 LOC104093944 LOC104093949 LOC104094010 LOC104094031 LOC104094094 LOC104094174 LOC104094196 LOC104094207 LOC104094219 LOC104094280 LOC104094318 LOC104094372 LOC104094416 LOC104094429 LOC104094448 LOC104094479 LOC104094480 LOC104094499
LOC104094514 LOC104094542 LOC104094545 LOC104094564 LOC104094607 LOC104094634 LOC104094639 LOC104094641 LOC104094666 LOC104094677 LOC104094706 LOC104094707 LOC104094717 LOC104094722 LOC104094724 LOC104094725 LOC104094757 LOC104094761 LOC104094767 LOC104094779 LOC104094845 LOC104094874 LOC104094875 LOC104094895 LOC104094904
LOC104094905 LOC104094918 LOC104094932 LOC104094948 LOC104094970 LOC104094979 LOC104094983 LOC104095046 LOC104095051 LOC104095064 LOC104095088 LOC104095122 LOC104095158 LOC104095166 LOC104095182 LOC104095185 LOC104095186 LOC104095190 LOC104095232 LOC104095289 LOC104095387 LOC104095407 LOC104095428 LOC104095451 LOC104095510
LOC104095524 LOC104095577 LOC104095586 LOC104095596 LOC104095613 LOC104095625 LOC104095632 LOC104095662 LOC104095666 LOC104095707 LOC104095791 LOC104095802 LOC104095807 LOC104095835 LOC104095893 LOC104095918 LOC104095924 LOC104095996 LOC104096048 LOC104096051 LOC104096054 LOC104096096 LOC104096139 LOC104096140 LOC104096296
LOC104096340 LOC104096350 LOC104096372 LOC104096427 LOC104096486 LOC104096506 LOC104096561 LOC104096573 LOC104096575 LOC104096587 LOC104096589 LOC104096628 LOC104096666 LOC104096730 LOC104096732 LOC104096827 LOC104096845 LOC104096892 LOC104096945 LOC104096957 LOC104096963 LOC104096966 LOC104096967 LOC104096986 LOC104097004
LOC104097007 LOC104097017 LOC104097033 LOC104097043 LOC104097097 LOC104097111 LOC104097211 LOC104097223 LOC104097225 LOC104097251 LOC104097266 LOC104097273 LOC104097311 LOC104097340 LOC104097379 LOC104097390 LOC104097441 LOC104097468 LOC104097500 LOC104097530 LOC104097579 LOC104097630 LOC104097709 LOC104097731 LOC104097741
LOC104097795 LOC104097815 LOC104097833 LOC104097868 LOC104097880 LOC104097952 LOC104097982 LOC104098006 LOC104098008 LOC104098015 LOC104098021 LOC104098040 LOC104098041 LOC104098047 LOC104098072 LOC104098266 LOC104098286 LOC104098296 LOC104098321 LOC104098330 LOC104098370 LOC104098394 LOC104098452 LOC104098466 LOC104098499
LOC104098522 LOC104098571 LOC104098608 LOC104098701 LOC104098719 LOC104098781 LOC104098791 LOC104098890 LOC104098920 LOC104099052 LOC104099075 LOC104099160 LOC104099175 LOC104099186 LOC104099204 LOC104099221 LOC104099228 LOC104099250 LOC104099254 LOC104099259 LOC104099263 LOC104099327 LOC104099342 LOC104099384 LOC104099400
LOC104099406 LOC104099421 LOC104099583 LOC104099700 LOC104099725 LOC104099734 LOC104099770 LOC104099803 LOC104099805 LOC104099844 LOC104099864 LOC104099876 LOC104099912 LOC104099978 LOC104100009 LOC104100044 LOC104100126 LOC104100132 LOC104100137 LOC104100233 LOC104100252 LOC104100271 LOC104100339 LOC104100362 LOC104100387
LOC104100459 LOC104100460 LOC104100478 LOC104100533 LOC104100542 LOC104100546 LOC104100579 LOC104100591 LOC104100598 LOC104100612 LOC104100613 LOC104100629 LOC104100637 LOC104100773 LOC104100792 LOC104100805 LOC104100820 LOC104100833 LOC104100874 LOC104100929 LOC104100964 LOC104100965 LOC104101001 LOC104101052 LOC104101127
LOC104101164 LOC104101191 LOC104101208 LOC104101221 LOC104101257 LOC104101266 LOC104101291 LOC104101310 LOC104101314 LOC104101326 LOC104101333 LOC104101345 LOC104101353 LOC104101405 LOC104101414 LOC104101416 LOC104101433 LOC104101438 LOC104101454 LOC104101479 LOC104101494 LOC104101506 LOC104101548 LOC104101561 LOC104101635
LOC104101685 LOC104101687 LOC104101707 LOC104101720 LOC104101725 LOC104101733 LOC104101736 LOC104101760 LOC104101778 LOC104101890 LOC104101939 LOC104101952 LOC104102096 LOC104102117 LOC104102137 LOC104102188 LOC104102194 LOC104102218 LOC104102247 LOC104102327 LOC104102368 LOC104102386 LOC104102408 LOC104102416 LOC104102444
LOC104102452 LOC104102464 LOC104102475 LOC104102492 LOC104102508 LOC104102523 LOC104102532 LOC104102544 LOC104102554 LOC104102590 LOC104102613 LOC104102635 LOC104102662 LOC104102673 LOC104102676 LOC104102703 LOC104102715 LOC104102716 LOC104102725 LOC104102738 LOC104102743 LOC104102773 LOC104102803 LOC104102816 LOC104102817
LOC104102841 LOC104102869 LOC104102873 LOC104102883 LOC104102912 LOC104102949 LOC104102956 LOC104102969 LOC104103022 LOC104103031 LOC104103046 LOC104103059 LOC104103068 LOC104103072 LOC104103073 LOC104103138 LOC104103146 LOC104103199 LOC104103247 LOC104103274 LOC104103382 LOC104103448 LOC104103525 LOC104103534 LOC104103554
LOC104103557 LOC104103637 LOC104103644 LOC104103645 LOC104103646 LOC104103667 LOC104103675 LOC104103726 LOC104103791 LOC104103807 LOC104103820 LOC104103821 LOC104103859 LOC104103957 LOC104103965 LOC104103977 LOC104103999 LOC104104009 LOC104104065 LOC104104084 LOC104104085 LOC104104114 LOC104104135 LOC104104148 LOC104104165
LOC104104194 LOC104104224 LOC104104282 LOC104104315 LOC104104350 LOC104104386 LOC104104462 LOC104104561 LOC104104634 LOC104104653 LOC104104655 LOC104104666 LOC104104716 LOC104104788 LOC104104792 LOC104104808 LOC104104816 LOC104104830 LOC104104879 LOC104104929 LOC104104931 LOC104104960 LOC104104979 LOC104104980 LOC104104983
LOC104104984 LOC104105003 LOC104105005 LOC104105092 LOC104105107 LOC104105182 LOC104105252 LOC104105311 LOC104105312 LOC104105379 LOC104105389 LOC104105410 LOC104105453 LOC104105482 LOC104105484 LOC104105538 LOC104105544 LOC104105559 LOC104105566 LOC104105578 LOC104105590 LOC104105645 LOC104105668 LOC104105684 LOC104105690
LOC104105713 LOC104105716 LOC104105724 LOC104105725 LOC104105759 LOC104105762 LOC104105773 LOC104105780 LOC104105794 LOC104105864 LOC104105906 LOC104105929 LOC104105995 LOC104105996 LOC104106007 LOC104106011 LOC104106028 LOC104106139 LOC104106190 LOC104106218 LOC104106224 LOC104106247 LOC104106258 LOC104106261 LOC104106263
LOC104106267 LOC104106293 LOC104106294 LOC104106298 LOC104106307 LOC104106308 LOC104106330 LOC104106336 LOC104106356 LOC104106378 LOC104106386 LOC104106429 LOC104106459 LOC104106470 LOC104106488 LOC104106492 LOC104106545 LOC104106594 LOC104106600 LOC104106628 LOC104106676 LOC104106702 LOC104106733 LOC104106740 LOC104106742
LOC104106756 LOC104106762 LOC104106811 LOC104106828 LOC104106846 LOC104106849 LOC104106913 LOC104106966 LOC104106973 LOC104106985 LOC104106996 LOC104107145 LOC104107180 LOC104107201 LOC104107227 LOC104107243 LOC104107296 LOC104107305 LOC104107325 LOC104107330 LOC104107331 LOC104107351 LOC104107395 LOC104107416 LOC104107528
LOC104107543 LOC104107557 LOC104107615 LOC104107625 LOC104107633 LOC104107713 LOC104107718 LOC104107741 LOC104107800 LOC104107802 LOC104107822 LOC104107850 LOC104107853 LOC104107908 LOC104107910 LOC104107923 LOC104107934 LOC104107938 LOC104107976 LOC104107980 LOC104108006 LOC104108007 LOC104108008 LOC104108027 LOC104108056
LOC104108081 LOC104108084 LOC104108089 LOC104108105 LOC104108196 LOC104108199 LOC104108201 LOC104108226 LOC104108248 LOC104108262 LOC104108319 LOC104108351 LOC104108417 LOC104108456 LOC104108532 LOC104108565 LOC104108728 LOC104108743 LOC104108770 LOC104108774 LOC104108780 LOC104108798 LOC104108809 LOC104108815 LOC104108818
LOC104108836 LOC104108845 LOC104108918 LOC104108986 LOC104109072 LOC104109073 LOC104109107 LOC104109128 LOC104109164 LOC104109199 LOC104109233 LOC104109257 LOC104109258 LOC104109269 LOC104109298 LOC104109301 LOC104109330 LOC104109336 LOC104109364 LOC104109466 LOC104109541 LOC104109588 LOC104109601 LOC104109603 LOC104109764
LOC104109788 LOC104109812 LOC104109886 LOC104109953 LOC104109985 LOC104109996 LOC104110032 LOC104110051 LOC104110054 LOC104110113 LOC104110114 LOC104110183 LOC104110188 LOC104110191 LOC104110270 LOC104110362 LOC104110366 LOC104110382 LOC104110452 LOC104110464 LOC104110483 LOC104110487 LOC104110515 LOC104110544 LOC104110552
LOC104110576 LOC104110588 LOC104110606 LOC104110633 LOC104110757 LOC104110760 LOC104110761 LOC104110774 LOC104110793 LOC104110801 LOC104110809 LOC104110860 LOC104110867 LOC104110871 LOC104110884 LOC104110893 LOC104110905 LOC104110920 LOC104110930 LOC104110933 LOC104110939 LOC104110941 LOC104110948 LOC104110986 LOC104111044
LOC104111067 LOC104111080 LOC104111107 LOC104111122 LOC104111142 LOC104111147 LOC104111152 LOC104111155 LOC104111170 LOC104111233 LOC104111257 LOC104111270 LOC104111303 LOC104111320 LOC104111342 LOC104111344 LOC104111345 LOC104111347 LOC104111421 LOC104111462 LOC104111560 LOC104111591 LOC104111616 LOC104111669 LOC104111689
LOC104111700 LOC104111705 LOC104111752 LOC104111755 LOC104111780 LOC104111818 LOC104111824 LOC104111833 LOC104111839 LOC104111857 LOC104111886 LOC104111940 LOC104111954 LOC104111975 LOC104112000 LOC104112012 LOC104112046 LOC104112053 LOC104112054 LOC104112111 LOC104112127 LOC104112128 LOC104112133 LOC104112171 LOC104112218
LOC104112231 LOC104112309 LOC104112313 LOC104112326 LOC104112345 LOC104112353 LOC104112404 LOC104112441 LOC104112489 LOC104112518 LOC104112568 LOC104112572 LOC104112601 LOC104112605 LOC104112617 LOC104112619 LOC104112652 LOC104112658 LOC104112748 LOC104112759 LOC104112811 LOC104112822 LOC104112824 LOC104112825 LOC104112874
LOC104112895 LOC104112910 LOC104112925 LOC104112991 LOC104113028 LOC104113059 LOC104113069 LOC104113094 LOC104113121 LOC104113200 LOC104113203 LOC104113227 LOC104113234 LOC104113237 LOC104113250 LOC104113275 LOC104113282 LOC104113320 LOC104113346 LOC104113374 LOC104113407 LOC104113441 LOC104113498 LOC104113593 LOC104113629
LOC104113634 LOC104113656 LOC104113712 LOC104113849 LOC104113857 LOC104113880 LOC104113910 LOC104113914 LOC104113932 LOC104113941 LOC104113949 LOC104113952 LOC104113969 LOC104113988 LOC104114092 LOC104114100 LOC104114131 LOC104114133 LOC104114151 LOC104114156 LOC104114175 LOC104114186 LOC104114192 LOC104114213 LOC104114217
LOC104114250 LOC104114293 LOC104114296 LOC104114317 LOC104114350 LOC104114381 LOC104114389 LOC104114391 LOC104114416 LOC104114438 LOC104114457 LOC104114476 LOC104114497 LOC104114498 LOC104114534 LOC104114538 LOC104114582 LOC104114624 LOC104114661 LOC104114672 LOC104114675 LOC104114820 LOC104114917 LOC104114918 LOC104114934
LOC104114940 LOC104114951 LOC104114978 LOC104114999 LOC104115011 LOC104115021 LOC104115022 LOC104115024 LOC104115030 LOC104115044 LOC104115102 LOC104115114 LOC104115133 LOC104115143 LOC104115157 LOC104115181 LOC104115182 LOC104115189 LOC104115203 LOC104115206 LOC104115209 LOC104115273 LOC104115278 LOC104115298 LOC104115347
LOC104115354 LOC104115364 LOC104115373 LOC104115383 LOC104115404 LOC104115430 LOC104115462 LOC104115472 LOC104115481 LOC104115506 LOC104115536 LOC104115544 LOC104115576 LOC104115597 LOC104115623 LOC104115659 LOC104115669 LOC104115672 LOC104115708 LOC104115730 LOC104115743 LOC104115768 LOC104115786 LOC104115796 LOC104115821
LOC104115826 LOC104115858 LOC104115905 LOC104115910 LOC104115923 LOC104115932 LOC104115955 LOC104115997 LOC104116031 LOC104116041 LOC104116051 LOC104116056 LOC104116082 LOC104116087 LOC104116109 LOC104116127 LOC104116173 LOC104116190 LOC104116252 LOC104116356 LOC104116380 LOC104116401 LOC104116402 LOC104116410 LOC104116432
LOC104116451 LOC104116506 LOC104116525 LOC104116585 LOC104116593 LOC104116613 LOC104116614 LOC104116633 LOC104116638 LOC104116651 LOC104116681 LOC104116729 LOC104116740 LOC104116744 LOC104116771 LOC104116811 LOC104116841 LOC104116849 LOC104116852 LOC104116941 LOC104116957 LOC104116974 LOC104116992 LOC104117008 LOC104117009
LOC104117017 LOC104117059 LOC104117068 LOC104117074 LOC104117102 LOC104117104 LOC104117187 LOC104117221 LOC104117223 LOC104117224 LOC104117234 LOC104117325 LOC104117327 LOC104117411 LOC104117412 LOC104117438 LOC104117467 LOC104117481 LOC104117518 LOC104117540 LOC104117580 LOC104117601 LOC104117622 LOC104117625 LOC104117732
LOC104117734 LOC104117739 LOC104117742 LOC104117755 LOC104117807 LOC104117824 LOC104117887 LOC104117889 LOC104117910 LOC104117958 LOC104117968 LOC104118005 LOC104118124 LOC104118192 LOC104118206 LOC104118239 LOC104118266 LOC104118349 LOC104118352 LOC104118364 LOC104118381 LOC104118435 LOC104118486 LOC104118505 LOC104118512
LOC104118525 LOC104118547 LOC104118551 LOC104118555 LOC104118561 LOC104118603 LOC104118611 LOC104118634 LOC104118646 LOC104118648 LOC104118659 LOC104118703 LOC104118732 LOC104118747 LOC104118748 LOC104118807 LOC104118824 LOC104118881 LOC104118885 LOC104118888 LOC104118968 LOC104118970 LOC104119025 LOC104119038 LOC104119098
LOC104119108 LOC104119212 LOC104119306 LOC104119308 LOC104119324 LOC104119349 LOC104119398 LOC104119441 LOC104119467 LOC104119471 LOC104119500 LOC104119513 LOC104119564 LOC104119596 LOC104119718 LOC104119751 LOC104119752 LOC104119757 LOC104119763 LOC104119776 LOC104119778 LOC104119792 LOC104119811 LOC104119815 LOC104119844
LOC104119851 LOC104119854 LOC104119892 LOC104119893 LOC104119934 LOC104119937 LOC104119969 LOC104119986 LOC104120000 LOC104120029 LOC104120053 LOC104120056 LOC104120107 LOC104120135 LOC104120233 LOC104120283 LOC104120324 LOC104120331 LOC104120346 LOC104120360 LOC104120365 LOC104120393 LOC104120416 LOC104120470 LOC104120479
LOC104120486 LOC104120489 LOC104120531 LOC104120534 LOC104120543 LOC104120628 LOC104120629 LOC104120634 LOC104120673 LOC104120693 LOC104120733 LOC104120741 LOC104120742 LOC104120744 LOC104120751 LOC104120763 LOC104120775 LOC104120808 LOC104120885 LOC104120898 LOC104120929 LOC104120934 LOC104120948 LOC104120949 LOC104120950
LOC104120959 LOC104120960 LOC104121018 LOC104121022 LOC104121047 LOC104121090 LOC104121105 LOC104121125 LOC104121153 LOC104121243 LOC104121303 LOC104121307 LOC104121316 LOC104121431 LOC104121441 LOC104121518 LOC104121529 LOC104121531 LOC104121546 LOC104121554 LOC104121571 LOC104121599 LOC104121657 LOC104121665 LOC104121667
LOC104121708 psaI rpl16 TRNAA-UGC TRNAC-GCA TRNAD-GUC TRNAE-CUC TRNAE-UUC TRNAG-CCC TRNAG-UCC TRNAH-GUG TRNAI-AAU TRNAK-CUU TRNAK-UUU TRNAN-GUU TRNAR-ACG TRNAS-AGA TRNAV-AAC TRNAV-CAC TRNAW-CCA

Regulon: LOC104105705 targets
